Thiamine diphosphate biosynthesis in Helicobacter cetorum MIT 00-7128

Class: Cofactor biosynthesis. Proteins placed by automatic annotation (unreviewed entries).

Sub-pathway: thiamine phosphate from 4-amino-2-methyl-5-diphosphomethylpyrimidine and 4-methyl-5-(2-phosphoethyl)-thiazole
Step 1 of 1: thiamine phosphate synthase (EC 2.5.1.3). Genes: thiE (HCW_00275, I0EK83)
  2-(2-carboxy-4-methylthiazol-5-yl)ethyl phosphate + 4-amino-2-methyl-5-(diphosphooxymethyl)pyrimidine + 2 H(+) = thiamine phosphate + CO2 + diphosphate [RHEA:47848]
  4-methyl-5-(2-phosphooxyethyl)-thiazole + 4-amino-2-methyl-5-(diphosphooxymethyl)pyrimidine + H(+) = thiamine phosphate + diphosphate [RHEA:22328]
  2-[(2R,5Z)-2-carboxy-4-methylthiazol-5(2H)-ylidene]ethyl phosphate + 4-amino-2-methyl-5-(diphosphooxymethyl)pyrimidine + 2 H(+) = thiamine phosphate + CO2 + diphosphate [RHEA:47844]

Sub-pathway: thiamine diphosphate from thiamine phosphate
Step 1 of 1: thiamine-phosphate kinase (EC 2.7.4.16). Genes: thiL (HCW_00955, I0EKL5)
  thiamine phosphate + ATP = thiamine diphosphate + ADP [RHEA:15913]

Not placed at a step:
Member: phosphomethylpyrimidine synthase (EC 4.1.99.17). Genes: thiC (HCW_06790, I0ENU7)
  5-amino-1-(5-phospho-beta-D-ribosyl)imidazole + S-adenosyl-L-methionine = 4-amino-2-methyl-5-(phosphooxymethyl)pyrimidine + CO + 5'-deoxyadenosine + formate + L-methionine + 3 H(+) [RHEA:24840]
Member: thiazole synthase (EC 2.8.1.10). Genes: thiG (HCW_07725, I0EPD4)
  [ThiS sulfur-carrier protein]-C-terminal-Gly-aminoethanethioate + 2-iminoacetate + 1-deoxy-D-xylulose 5-phosphate = [ThiS sulfur-carrier protein]-C-terminal Gly-Gly + 2-[(2R,5Z)-2-carboxy-4-methylthiazol-5(2H)-ylidene]ethyl phosphate + 2 H2O + H(+) [RHEA:26297]
